L-leucine biosynthesis in Siccibacter turicensis

Class: Amino-acid biosynthesis. Proteins placed by automatic annotation (unreviewed entries).

Sub-pathway: L-leucine from 3-methyl-2-oxobutanoate
Step 1 of 4: 2-isopropylmalate synthase (EC 2.3.3.13). Genes: leuA (C7G83_14975, A0A2P8VH82)
  3-methyl-2-oxobutanoate + acetyl-CoA + H2O = (2S)-2-isopropylmalate + CoA + H(+) [RHEA:21524]
Step 2 of 4: 3-isopropylmalate dehydratase (EC 4.2.1.33). Genes: leuD (C7G83_14960, A0A2P8VH94), leuC (C7G83_14965, A0A2P8VIH5)
  (2R,3S)-3-isopropylmalate = (2S)-2-isopropylmalate [RHEA:32287]
Step 3 of 4: 3-isopropylmalate dehydrogenase (EC 1.1.1.85). Genes: leuB (C7G83_14970, A0A2P8VH54)
  (2R,3S)-3-isopropylmalate + NAD(+) = 4-methyl-2-oxopentanoate + CO2 + NADH [RHEA:32271]
Step 4 of 4: branched-chain-amino-acid transaminase (EC 2.6.1.42). Genes: ilvE (C7G83_18625, A0A2P8VES0)
  L-leucine + 2-oxoglutarate = 4-methyl-2-oxopentanoate + L-glutamate [RHEA:18321]
  L-isoleucine + 2-oxoglutarate = (S)-3-methyl-2-oxopentanoate + L-glutamate [RHEA:24801]
  L-valine + 2-oxoglutarate = 3-methyl-2-oxobutanoate + L-glutamate [RHEA:24813]
